L-isoleucine biosynthesis in Flavobacterium omnivorum

Class: Amino-acid biosynthesis. Proteins placed by automatic annotation (unreviewed entries).

Sub-pathway: L-isoleucine from 2-oxobutanoate
Step 1 of 4: acetolactate synthase (EC 2.2.1.6). Genes: SAMN04488062_104261 (A0A1G7ZZF6), SAMN04488062_104262 (A0A1G7ZZN1)
  2 pyruvate + H(+) = (2S)-2-acetolactate + CO2 [RHEA:25249]
Step 3 of 4: dihydroxy-acid dehydratase (EC 4.2.1.9). Genes: ilvD (SAMN04488062_104263, A0A1G7ZZS6)
  (2R,3R)-2,3-dihydroxy-3-methylpentanoate = (S)-3-methyl-2-oxopentanoate + H2O [RHEA:27694]
  (2R)-2,3-dihydroxy-3-methylbutanoate = 3-methyl-2-oxobutanoate + H2O [RHEA:24809]
Step 4 of 4: branched-chain-amino-acid transaminase (EC 2.6.1.42). Genes: SAMN04488062_12418 (A0A1G8I457)
  L-leucine + 2-oxoglutarate = 4-methyl-2-oxopentanoate + L-glutamate [RHEA:18321]
  L-isoleucine + 2-oxoglutarate = (S)-3-methyl-2-oxopentanoate + L-glutamate [RHEA:24801]
  L-valine + 2-oxoglutarate = 3-methyl-2-oxobutanoate + L-glutamate [RHEA:24813]

Not placed at a step:
Other members. Genes: SAMN04488062_104260 (A0A1G7ZZE3)
